One subsystem of Path2Models BMID000000140253, a genome-scale metabolic model of Rahnella sp. (strain Y9602): 1 reaction and 1 gene.
The model assigns no subsystems; reactions are grouped by the KEGG pathway of their KEGG reaction, so a group may be only a fragment of its pathway. Arrows are two-way because the pipeline did not curate directions.

1. Phosphatidylcholine 2-acylhydrolase, EC 3.1.1.4
   linoleate + 1-acylglycerophosphocholine <-> a 1,2-diacyl-sn-glycero-3-phosphocholine + H2O  (intracellular)
   Genes: Rahaq_4234
   KEGG R07064

Subsystem: Linoleic acid metabolism